Transferases: transferring aldehyde or ketonic groups (EC 2.2) in the metabolic network rhea_CRYNJ of Cryptococcus neoformans var. neoformans serotype D (strain JEC21 / ATCC MYA-565) (Filobasidiella neoformans)

- acetolactate synthase: (2S)-2-acetolactate + CO2 <=> H(+) + 2 pyruvate [generic compartment 1]. Genes: CNA02570. EC 2.2.1.6
